Phosphatidylinositol phosphate biosynthesis in Actinomyces johnsonii F0542

Class: Phospholipid metabolism. Proteins placed by automatic annotation (unreviewed entries).

Member. Genes: HMPREF1979_00639 (U1S3M2)
  1,2-di-(9Z-octadecenoyl)-sn-glycero-3-cytidine-5'-diphosphate + 1D-myo-inositol 3-phosphate = 1,2-di-(9Z-octadecenoyl)-sn-glycero-3-phospho-(1D-myo-inositol-3-phosphate) + CMP + H(+) [RHEA:61216]
  a CDP-1,2-diacyl-sn-glycerol + 1D-myo-inositol 3-phosphate = a 1,2-diacyl-sn-glycero-3-phospho-(1D-myo-inositol-3-phosphate) + CMP + H(+) [RHEA:60504]
